7,8-dihydroneopterin triphosphate biosynthesis in Drosophila mauritiana

Class: Cofactor biosynthesis. Proteins placed by automatic annotation (unreviewed entries).

Sub-pathway: 7,8-dihydroneopterin triphosphate from GTP
Step 1 of 1: GTP cyclohydrolase I (EC 3.5.4.16). Genes: LOC117135681 (A0A6P8J8A9)
  GTP + H2O = 7,8-dihydroneopterin 3'-triphosphate + formate + H(+) [RHEA:17473]
